Organism: Solanum lycopersicum
Source: MapMan bin assignment (PLAZA 5.0)

Adenylate isopentenyltransferase (8):
- IPT2 (adenylate isopentenyltransferase)
- IPT3 (adenylate isopentenyltransferase 3)
- Solyc05g009410.3
- Solyc09g064910.1
- Solyc11g018855.1
- Solyc11g020507.1
- Solyc11g150108.1
- Solyc11g150109.1

Phosphoribohydrolase (9):
LOC101244985 LOC101246083 LOC101252798 LOC101262778 LOG6 LOG7 LOG8 Solyc01g007263.1 TLOG1

MapMan bin: Phytohormone action > cytokinin > biosynthesis
Identifier: 11.4.1
Parent bin: Phytohormone action > cytokinin
Child terms with annotated genes: Phytohormone action > cytokinin > biosynthesis > adenylate isopentenyltransferase (8); Phytohormone action > cytokinin > biosynthesis > cytokinin phosphoribohydrolase (9)
